Protein homeostasis > ubiquitin-proteasome system > 26S proteasome > 19S regulatory particle > base subcomplex > regulatory component RPN2
Solanum lycopersicum, MapMan bin assignment (MapMan store resource 539)

Identifier: 19.2.5.2.1.8
Parent bin: Protein homeostasis > ubiquitin-proteasome system > 26S proteasome > 19S regulatory particle > base subcomplex

Genes assigned to this bin (2):
- LOC101259750 (26S proteasome non-ATPase regulatory subunit 1 homolog A)
- LOC101261856 (26S proteasome non-ATPase regulatory subunit 1 homolog A)
